S-adenosyl-L-methionine biosynthesis

Organism: Triticum urartu
Source: WheataCyc enzyme list, placed on PMN pathways by enzyme name (computationally predicted pathway/genome database)

Identifier: SAM-PWY
Synonyms: S-adenosylmethionine biosynthesis
Pathway class: S-adenosyl-L-methionine Biosynthesis
Part of: L-methionine salvage cycle I (bacteria and plants); L-methionine salvage cycle II (plants)
Linked pathways: L-methionine -> L-methionine biosynthesis I
Evidence in the reference record: experimental

Summary (from the reference record of this pathway):
The biosynthesis of S-adenosylmethionine (SAM), an important methyl donor, is from methionine. The condensation of methionine and ATP results in a positively charged and thus active sulfonium ion in SAM, and consequently the bounded methyl group can be easily transferred to methyl acceptors.

Steps:
1. ATP + L-methionine + H2O => S-adenosyl-L-methionine + phosphate + diphosphate (EC 2.5.1.6; S-ADENMETSYN-RXN)
   enzyme: methionine adenosyltransferase, encoded by TuG1812G0600001747.01, TuG1812G0600002783.01, TuG1812G0600002784.01, TuG1812G0300002441.01, TuG1812G0100001646.01

Genes (5): TuG1812G0600001747.01, TuG1812G0600002783.01, TuG1812G0600002784.01, TuG1812G0300002441.01, TuG1812G0100001646.01
